Fatty acid biosynthesis in Mangrovivirga cuniculi

Class: Lipid metabolism. Proteins placed by automatic annotation (unreviewed entries).

Member: beta-ketoacyl-[acyl-carrier-protein] synthase III (EC 2.3.1.180). Genes: fabH (DCC35_09140, A0A4D7JIS9), fabH (DCC35_16450, A0A4D7KA45)
  malonyl-[ACP] + acetyl-CoA + H(+) = 3-oxobutanoyl-[ACP] + CO2 + CoA [RHEA:12080]
Member: 3-oxoacyl-[acyl-carrier-protein] reductase (EC 1.1.1.100). Genes: fabG (DCC35_05625, A0A4D7JL83)
  a (3R)-hydroxyacyl-[ACP] + NADP(+) = a 3-oxoacyl-[ACP] + NADPH + H(+) [RHEA:17397]
Member: beta-ketoacyl-[acyl-carrier-protein] synthase I (EC 2.3.1.41); beta-ketoacyl-[acyl-carrier-protein] synthase II (EC 2.3.1.179). Genes: fabF (DCC35_00430, A0A4D7JC94), fabF (DCC35_08560, A0A4D7JEY7)
  a fatty acyl-[ACP] + malonyl-[ACP] + H(+) = a 3-oxoacyl-[ACP] + holo-[ACP] + CO2 [RHEA:22836]
  (9Z)-hexadecenoyl-[ACP] + malonyl-[ACP] + H(+) = 3-oxo-(11Z)-octadecenoyl-[ACP] + holo-[ACP] + CO2 [RHEA:55040]
Other members. Genes: accB (DCC35_16460, A0A4D7JRR8), acpP (DCC35_08555, A0A4D7K5W7)
